Menaquinone biosynthesis in Mastacembelus armatus

Class: Quinol/quinone metabolism. Proteins placed by automatic annotation (unreviewed entries).

Member: 4-hydroxybenzoate polyprenyltransferase (EC 2.5.1.39). Genes: ENSMAMG00000014083.2 (A0A3Q3MDU5)
  menadiol + (2E,6E,10E)-geranylgeranyl diphosphate = menaquinol-4 + diphosphate [RHEA:74083]
  all-trans-decaprenyl diphosphate + 4-hydroxybenzoate = 4-hydroxy-3-(all-trans-decaprenyl)benzoate + diphosphate [RHEA:44564]
